Organism: Pseudorhodoferax soli. Proteins placed by automatic annotation (unreviewed entries).

Member: ethanolamine ammonia-lyase (EC 4.3.1.7). Genes: eutC (DES41_106215, A0A368XMV6), eutB (DES41_106216, A0A368XMZ0)
  ethanolamine = acetaldehyde + NH4(+) [RHEA:15313]

Pathway: ethanolamine degradation (amine and polyamine degradation) in Pseudorhodoferax soli.
